Sulfate assimilation in Agaricus bisporus var. burnettii JB137-S8

Class: Sulfur metabolism. Proteins placed by automatic annotation (unreviewed entries).

Member: adenylyl-sulfate kinase (EC 2.7.1.25); sulfate adenylyltransferase (EC 2.7.7.4). Genes: MET3 (AGABI1DRAFT_112447, K5XZ68)
  adenosine 5'-phosphosulfate + ATP = 3'-phosphoadenylyl sulfate + ADP + H(+) [RHEA:24152]
  sulfate + ATP + H(+) = adenosine 5'-phosphosulfate + diphosphate [RHEA:18133]
